Organism: Geoalkalibacter ferrihydriticus DSM 17813. Proteins placed by automatic annotation (unreviewed entries).

Sub-pathway: L-cysteine from L-serine
Step 2 of 2: cysteine synthase (EC 2.5.1.47). Genes: GFER_05395 (A0A0C2DX40), GFER_13550 (A0A0C2EBG1)
  O-acetyl-L-serine + hydrogen sulfide = L-cysteine + acetate [RHEA:14829]

Pathway: L-cysteine biosynthesis (amino-acid biosynthesis) in Geoalkalibacter ferrihydriticus DSM 17813.
